Organism: Vaccinium macrocarpon
Source: MapMan bin assignment (PLAZA 5.0)

Genes assigned to this bin (1):
- vmacro21662

MapMan bin: RNA biosynthesis > RNA polymerase III-dependent transcription > transcription factor (TFIIIa)
Identifier: 15.4.2
Parent bin: RNA biosynthesis > RNA polymerase III-dependent transcription
